One subsystem of 2447885.3 (emmamglass/ProbioticsAndWomensHealth), a genome-scale metabolic model of Bacteroides faecalis: 19 reactions and 30 genes.
The model file names no subsystems; reactions are grouped by the subsystem or pathway that their identifiers have in BiGG, VMH, KEGG or MetaCyc, so a group may be only a fragment of its pathway.
Gene identifiers with a prefix, such as sus:Acid_0569, appear to be sequence matches in KEGG and can belong to other species.

1. ATP:6-deoxy-L-galactose 1-phosphotransferase, EC 2.7.1.52
   L-Fucose + ATP ⇌ L-Fucose 1-phosphate + ADP + H+  (cytosol)
   Genes: sus:Acid_0569

2. D-Mannose 6-phosphate 1,6-phosphomutase, EC 5.4.2.8
   D-Mannose1-phosphate ⇌ D-mannose-6-phosphate  (cytosol)
   Genes: bxy:BXY_30710

3. D-mannose-6-phosphate aldose-ketose-isomerase, EC 5.3.1.8
   D-mannose-6-phosphate ⇌ 6-O-phosphonato-beta-D-fructofuranose  (cytosol)
   Genes: obt:OPIT5_14900 or bcae:A4V03_06605

4. ATP:D-fructose 6-phosphotransferase, EC 2.7.1.1, 2.7.1.4
   D-Fructose + ATP ⇌ ADP + H+ + 6-O-phosphonato-beta-D-fructofuranose  (cytosol)
   Genes: bme:BMEI1779 or bth:BT_1757 or pdi:BDI_1250 or boa:Bovatus_03390

5. Diphosphate:Beta-D-Fructose-6-Phosphate 1-Phosphotransferase, EC 2.7.1.90
   PPi + 6-O-phosphonato-beta-D-fructofuranose ⇌ Phosphate + H+ + 1,6-di-O-phosphonato-beta-D-fructofuranose  (cytosol)
   Genes: bcac:CGC64_10195 or bth:BT_3356

6. Protein-N(pai)-phosphohistidine:sugar N(pai)-phosphotransferase, EC 2.7.1.69
   beta-D-Mannose + Protein N-pros-phosphohistidine ⇌ D-mannose-6-phosphate + Protein histidine  (cytosol)
   Genes: lzh:D1B17_12095

7. ATP:D-mannose 6-phosphotransferase, EC 2.7.1.1, 2.7.1.7
   ATP + D-Mannose ⇌ ADP + H+ + D-mannose-6-phosphate  (cytosol)
   Genes: pdi:BDI_1250

8. D-Allose-6-Phosphate Aldose-Ketose-Isomerase, EC 5.3.1.-
   D-Allose 6-phosphate ⇌ Allulose 6-phosphate  (cytosol)
   Genes: pcay:FRD00_24375 or bxy:BXY_15540

9. Mannose-1-Phosphate Guanylyltransferase, EC 2.7.7.13
   GTP + D-Mannose1-phosphate → PPi + GDP-mannose  (cytosol)
   Genes: ppn:Palpr_3049 or bxy:BXY_19320 or ful:C4N20_04100 or bcac:CGC64_11790

10. GDP-D-mannose 4,6-dehydratase, EC 4.2.1.47
   GDP-mannose → H2O + GDP-4-dehydro-D-rhamnose  (cytosol)
   Genes: bth:BT_1224

11. GDP-L-fucose synthase, EC 1.1.1.271
   GDP-4-dehydro-D-rhamnose + NADPH + H+ ⇌ GDP-L-fucose + NADP  (cytosol)
   Genes: bxy:BXY_08950

12. beta-D-Fructan fructohydrolase, EC 3.2.1.80
   Levan + H2O ⇌ D-Fructose  (cytosol)
   Genes: marf:CJ739_2575 or pgs:CPT03_05435

13. D-Mannitol:NAD+ 2-oxidoreductase, EC 1.1.1.11, 1.1.1.124, 1.1.1.138
   D-Mannitol + NAD ⇌ NADH + H+ + D-Fructose  (cytosol)
   Genes: boa:Bovatus_02281

14. D-Glucitol:NAD+ 2-oxidoreductase, EC 1.1.1.124, 1.1.1.138, 1.1.1.14
   NAD + Sorbitol ⇌ NADH + H+ + D-Fructose  (cytosol)
   Genes: fpla:A4U99_17895

15. D-Fructose 1-phosphate D-glyceraldehyde-3-phosphate-lyase, EC 4.1.2.13
   D-fructose-1-phosphate ⇌ D-Glyceraldehyde + Glycerone-phosphate  (cytosol)
   Genes: bcae:A4V03_12445 or btho:Btheta7330_01634 or bth:BT_1659

16. L-Rhamnulose-1-phosphate lactaldehyde-lyase, EC 4.1.2.19
   L-Rhamnulose 1-phosphate ⇌ L-Lactaldehyde + Glycerone-phosphate  (cytosol)
   Genes: bcae:A4V03_00865

17. L-Rhamnose ketol-isomerase, EC 5.3.1.14
   alpha-L-Rhamnose ⇌ L-Rhamnulose  (cytosol)
   Genes: bis:DXK01_002120

18. ATP:L-rhamnulose 1-phosphotransferase, EC 2.7.1.5
   L-Rhamnulose + ATP ⇌ L-Rhamnulose 1-phosphate + ADP + H+  (cytosol)
   Genes: bxy:BXY_48160

19. L-fucose:NAD+ 1-oxidoreductase, EC 1.1.1.122
   NAD + L-Fucose ⇌ L-Fucono-1,5-lactone + NADH + H+  (cytosol)
   Genes: sof:NCTC11214_00914

Genes: obt:OPIT5_14900, bcae:A4V03_06605, bme:BMEI1779, bth:BT_1757, pdi:BDI_1250, boa:Bovatus_03390, sus:Acid_0569, bxy:BXY_30710, pcay:FRD00_24375, bxy:BXY_15540, lzh:D1B17_12095, ppn:Palpr_3049, bxy:BXY_19320, ful:C4N20_04100, bcac:CGC64_11790, marf:CJ739_2575, pgs:CPT03_05435, bxy:BXY_08950, boa:Bovatus_02281, fpla:A4U99_17895, bxy:BXY_48160, bcae:A4V03_00865, bcac:CGC64_10195, bth:BT_3356, bcae:A4V03_12445, btho:Btheta7330_01634, bth:BT_1659, bis:DXK01_002120, sof:NCTC11214_00914, bth:BT_1224

Subsystem: Fructose and mannose metabolism